Root structure development

Organism: Medicago truncatula
Source: Plant Reactome R-MTR-9640032; GO: root development (GO:0048364)

Inferred computationally, by protein orthology, from the curated rice pathway; names of forms and residue numbers follow that pathway's proteins.

Part of: Vegetative structure development
Contains the pathways:
- Development of root hair
- Primary root development
- Crown root development
- Lateral root development
- Root elongation

Participating genes (sub-pathways included) (53): LAX1, LOC11405662, LOC11408024, LOC11408229, LOC11408526, LOC11410918, LOC11412612, LOC11413484, LOC11413708, LOC11415434, LOC11417962, LOC11418475, LOC11418509, LOC11418902, LOC11420236, LOC11420300, LOC11420330, LOC11420464, LOC11425747, LOC11426053, LOC11427002, LOC11430462, LOC11431922, LOC11432930, LOC11433115, LOC11433445, LOC11434068, LOC11434768, LOC11435547, LOC11436805, LOC11437792, LOC11444093, LOC11446238, LOC120579629, LOC25480542, LOC25482657, LOC25482881, LOC25484639, LOC25484780, LOC25486432, LOC25486537, LOC25492655, LOC25492724, LOC25493036, LOC25493074, LOC25493635, LOC25494205, LOC25498520, LOC25499589, LOC25500666, LOC25500744, gene48908, gene48914